Pathway: DNA replication - Ectopseudomonas hydrolytica
KEGG pathway phf03030
Organism: Ectopseudomonas hydrolytica (Prokaryotes > Bacteria > other Gammaproteobacteria > Ectopseudomonas)
Derived from the reference map by orthology, which does not show that the pathway is active here.
Only part of this genome's gene assignments is listed here.
Class: Genetic Information Processing > Replication and repair

[Genes]
  ligB (NLY38_02190): NAD-dependent DNA ligase LigB [K01972; EC 6.5.1.2]
  ligA (NLY38_09240): NAD-dependent DNA ligase LigA [K01972; EC 6.5.1.2]
  dnaB (NLY38_03235): replicative DNA helicase [K02314; EC 5.6.2.3]
  dnaG (NLY38_22350): DNA primase [K02316; EC 2.7.7.101]
  polA (NLY38_00750): DNA polymerase I [K02335; EC 2.7.7.7]
  dnaE (NLY38_07500): DNA polymerase III subunit alpha [K02337; EC 2.7.7.7]
  dnaN (NLY38_00010): DNA polymerase III subunit beta [K02338; EC 2.7.7.7]
  NLY38_20095: DNA polymerase III subunit chi [K02339; EC 2.7.7.7]
  holA (NLY38_21365): DNA polymerase III subunit delta [K02340; EC 2.7.7.7]
  NLY38_16975: DNA polymerase III subunit delta' [K02341; EC 2.7.7.7]
  dnaQ (NLY38_13600): DNA polymerase III subunit epsilon [K02342; EC 2.7.7.7]
  NLY38_21120: 3'-5' exonuclease [K02342; EC 2.7.7.7]
  NLY38_22730: 3'-5' exonuclease [K02342; EC 2.7.7.7]
  NLY38_25010: 3'-5' exonuclease [K02342; EC 2.7.7.7]
  dnaX (NLY38_09775): DNA polymerase III subunit gamma/tau [K02343; EC 2.7.7.7]
  NLY38_11935: single-stranded DNA-binding protein [K03111]
  NLY38_14965: single-stranded DNA-binding protein [K03111]
  NLY38_21800: single-stranded DNA-binding protein [K03111]
  rnhB (NLY38_07495): ribonuclease HII [K03470; EC 3.1.26.4]
